Malonyl-CoA biosynthesis in Pseudooceanicola albus

Class: Lipid metabolism. Proteins placed by automatic annotation (unreviewed entries).

Sub-pathway: malonyl-CoA from acetyl-CoA
Step 1 of 1: biotin carboxylase (EC 6.3.4.14). Genes: accC (GR170_14505, A0A6L7G8P9)
  N(6)-biotinyl-L-lysyl-[protein] + hydrogencarbonate + ATP = N(6)-carboxybiotinyl-L-lysyl-[protein] + ADP + phosphate + H(+) [RHEA:13501]
Step 1 of 1: acetyl-CoA carboxytransferase (EC 2.1.3.15). Genes: accD (GR170_18325, A0A6L7GAJ5), accA (GR170_21470, A0A6L7GC76)
  N(6)-carboxybiotinyl-L-lysyl-[protein] + acetyl-CoA = N(6)-biotinyl-L-lysyl-[protein] + malonyl-CoA [RHEA:54728]

Not placed at a step:
Other members. Genes: accC (GR170_08050, A0A6L7G227)
